Organism: Chenopodium quinoa
Source: MapMan bin assignment (PLAZA 5.0)

Genes assigned to this bin (8):
- LOC110705112 (glucose-1-phosphate adenylyltransferase large subunit 1-like)
- LOC110684791 (glucose-1-phosphate adenylyltransferase large subunit 3, chloroplastic/amyloplastic-like)
- LOC110724793 (glucose-1-phosphate adenylyltransferase large subunit, chloroplastic/amyloplastic-like)
- LOC110698445 (glucose-1-phosphate adenylyltransferase large subunit 1-like)
- LOC110702210 (glucose-1-phosphate adenylyltransferase large subunit, chloroplastic/amyloplastic)
- LOC110740313 (glucose-1-phosphate adenylyltransferase small subunit, chloroplastic/amyloplastic)
- AUR62038088
- AUR62025100

MapMan bin: Carbohydrate metabolism > starch metabolism > biosynthesis > ADP-glucose pyrophosphorylase
Identifier: 3.2.2.3
Parent bin: Carbohydrate metabolism > starch metabolism > biosynthesis
